Organism: Pontibaca methylaminivorans. Proteins placed by automatic annotation (unreviewed entries).

Sub-pathway: 7,8-diaminononanoate from 8-amino-7-oxononanoate (SAM route)
Step 1 of 1: adenosylmethionine--8-amino-7-oxononanoate transaminase (EC 2.6.1.62). Genes: bioA (SAMN05421849_2126, A0A1R3X102)
  (8S)-8-amino-7-oxononanoate + S-adenosyl-L-methionine = S-adenosyl-4-methylsulfanyl-2-oxobutanoate + (7R,8S)-7,8-diammoniononanoate [RHEA:16861]

Sub-pathway: biotin from 7,8-diaminononanoate
Step 1 of 2: dethiobiotin synthase (EC 6.3.3.3). Genes: bioD (SAMN05421849_2125, A0A1R3X3K2)
  (7R,8S)-7,8-diammoniononanoate + CO2 + ATP = (4R,5S)-dethiobiotin + ADP + phosphate + 3 H(+) [RHEA:15805]
  (7R,8S)-8-amino-7-(carboxyamino)nonanoate + ATP = (4R,5S)-dethiobiotin + ADP + phosphate + H(+) [RHEA:63684]
Step 2 of 2: biotin synthase (EC 2.8.1.6). Genes: bioB (SAMN05421849_2123, A0A1R3X1X3)
  (4R,5S)-dethiobiotin + (sulfur carrier)-SH + 2 reduced [2Fe-2S]-[ferredoxin] + 2 S-adenosyl-L-methionine = (sulfur carrier)-H + biotin + 2 5'-deoxyadenosine + 2 L-methionine + 2 oxidized [2Fe-2S]-[ferredoxin] [RHEA:22060]

Pathway: biotin biosynthesis (cofactor biosynthesis) in Pontibaca methylaminivorans.
